L-tryptophan biosynthesis in Aquirufa nivalisilvae

Class: Amino-acid biosynthesis. Proteins placed by automatic annotation (unreviewed entries).

Sub-pathway: L-tryptophan from chorismate
Step 2 of 5: anthranilate phosphoribosyltransferase (EC 2.4.2.18). Genes: trpD (HME7025_00361, A0A2S2DS70)
  N-(5-phospho-beta-D-ribosyl)anthranilate + diphosphate = 5-phospho-alpha-D-ribose 1-diphosphate + anthranilate [RHEA:11768]
Step 3 of 5: phosphoribosylanthranilate isomerase (EC 5.3.1.24). Genes: trpF (HME7025_00363, A0A2S2DS86)
  N-(5-phospho-beta-D-ribosyl)anthranilate = 1-(2-carboxyphenylamino)-1-deoxy-D-ribulose 5-phosphate [RHEA:21540]
Step 4 of 5: indole-3-glycerol-phosphate synthase (EC 4.1.1.48). Genes: trpC (HME7025_00362, A0A2S2DS85)
  1-(2-carboxyphenylamino)-1-deoxy-D-ribulose 5-phosphate + H(+) = (1S,2R)-1-C-(indol-3-yl)glycerol 3-phosphate + CO2 + H2O [RHEA:23476]
Step 5 of 5: tryptophan synthase (EC 4.2.1.20). Genes: trpA (HME7025_00365, A0A2S2DSA0), trpB (HME7025_00364, A0A2S2DTT6)
  (1S,2R)-1-C-(indol-3-yl)glycerol 3-phosphate + L-serine = D-glyceraldehyde 3-phosphate + L-tryptophan + H2O [RHEA:10532]
